Organism: Aquimarina aggregata. Proteins placed by automatic annotation (unreviewed entries).

Sub-pathway: 1,4-dihydroxy-2-naphthoate from chorismate
Step 2 of 7: 2-succinyl-5-enolpyruvyl-6-hydroxy-3-cyclohexene-1-carboxylic-acid synthase (EC 2.2.1.9). Genes: menD (AWE51_01585, A0A163C8M1)
  isochorismate + 2-oxoglutarate + H(+) = 5-enolpyruvoyl-6-hydroxy-2-succinyl-cyclohex-3-ene-1-carboxylate + CO2 [RHEA:25593]
Step 6 of 7: 1,4-dihydroxy-2-naphthoyl-CoA synthase (EC 4.1.3.36). Genes: menB (AWE51_01610, A0A162CXY8)
  2-succinylbenzoyl-CoA + H(+) = 1,4-dihydroxy-2-naphthoyl-CoA + H2O [RHEA:26562]

Pathway: 1,4-dihydroxy-2-naphthoate biosynthesis (quinol/quinone metabolism) in Aquimarina aggregata.
